Cyanoamino acid metabolism - Mycolicibacterium monacense
KEGG pathway mmon00460
Organism: Mycolicibacterium monacense (Prokaryotes > Bacteria > Actinomycetota > Mycolicibacterium)
The steps and any description are KEGG's general ones. This genome's genes are matched to them by orthology.
Class: Metabolism > Metabolism of other amino acids

[Reactions]
Formamide => Ammonia. Formamide + H2O <=> Formate + Ammonia (R00524, EC 3.5.1.49). Catalysed by formamidase: EWR22_11530.
L-Asparagine => L-Aspartate. L-Asparagine + H2O <=> L-Aspartate + Ammonia (R00485, EC 3.5.1.1). Catalysed by L-asparaginase: EWR22_16290.
3-Cyano-L-alanine => gamma-Glutamyl-beta-cyanoalanine. 3-Cyano-L-alanine + L-Glutamate <=> gamma-Glutamyl-beta-cyanoalanine + H2O (R03970, EC 2.3.2.2). Catalysed by gamma-glutamyltranspeptidase / glutathione hydrolase: EWR22_04610, ggt (EWR22_12190).
3-Aminopropiononitrile => gamma-Glutamyl-beta-aminopropiononitrile. 3-Aminopropiononitrile + L-Glutamate <=> gamma-Glutamyl-beta-aminopropiononitrile + H2O (R03971, EC 2.3.2.2). Catalysed by gamma-glutamyltranspeptidase / glutathione hydrolase: EWR22_04610, ggt.
Glycine <=> L-Serine. 5,10-Methylenetetrahydrofolate + Glycine + H2O <=> Tetrahydrofolate + L-Serine (R00945, EC 2.1.2.1). Catalysed by glycine hydroxymethyltransferase: EWR22_22365.
